ecModel_batch (Yeast-Species-GEMs, ec_Lachancea_fermentati_GEM): Phosphatidylinositol signaling system (part 2 of 2)
Organism: Lachancea fermentati
226 reactions and 20 genes.

127. PI 3,5-P2 phosphatase (1-18:1, 2-18:1), cytoplasm, EC 3.1.3.-, 3.1.3.36
   H2O + 1-phosphatidyl-1D-myo-inositol 3,5-bisphosphate (1-18:1, 2-18:1) → phosphate + 1-phosphatidyl-1D-myo-inositol 3-phosphate (1-18:1, 2-18:1)  (cytoplasm)
   Genes: INP52 or INP53

128. PI 3-P phosphatase (1-18:1, 2-18:1), cytoplasm, EC 3.1.3.-, 3.1.3.36, 3.1.3.64
   H2O + 1-phosphatidyl-1D-myo-inositol 3-phosphate (1-18:1, 2-18:1) → phosphate + 1-phosphatidyl-1D-myo-inositol (1-18:1, 2-18:1)  (cytoplasm)
   Genes: YMR1 or INP52 or INP53

129. PI 4,5-P2 phosphatase (1-16:0, 2-16:1), cytoplasm, EC 3.1.3.-, 3.1.3.36
   H2O + 1-phosphatidyl-1D-myo-inositol 4,5-bisphosphate (1-16:0, 2-16:1) → phosphate + 1-phosphatidyl-1D-myo-inositol 4-phosphate (1-16:0, 2-16:1)  (cytoplasm)
   Genes: INP51 or INP52 or INP53

130. PI 4-P phosphatase (1-16:0, 2-16:1), cytoplasm, EC 3.1.3.-, 3.1.3.36
   H2O + 1-phosphatidyl-1D-myo-inositol 4-phosphate (1-16:0, 2-16:1) → phosphate + 1-phosphatidyl-1D-myo-inositol (1-16:0, 2-16:1)  (cytoplasm)
   Genes: INP52 or INP53

131. PI 4,5-P2 phosphatase (1-16:1, 2-16:1), cytoplasm, EC 3.1.3.-, 3.1.3.36
   H2O + 1-phosphatidyl-1D-myo-inositol 4,5-bisphosphate (1-16:1, 2-16:1) → phosphate + 1-phosphatidyl-1D-myo-inositol 4-phosphate (1-16:1, 2-16:1)  (cytoplasm)
   Genes: INP51 or INP52 or INP53

132. PI 4-P phosphatase (1-16:1, 2-16:1), cytoplasm, EC 3.1.3.-, 3.1.3.36
   H2O + 1-phosphatidyl-1D-myo-inositol 4-phosphate (1-16:1, 2-16:1) → phosphate + 1-phosphatidyl-1D-myo-inositol (1-16:1, 2-16:1)  (cytoplasm)
   Genes: INP52 or INP53

133. PI 4,5-P2 phosphatase (1-18:0, 2-16:1), cytoplasm, EC 3.1.3.-, 3.1.3.36
   H2O + 1-phosphatidyl-1D-myo-inositol 4,5-bisphosphate (1-18:0, 2-16:1) → phosphate + 1-phosphatidyl-1D-myo-inositol 4-phosphate (1-18:0, 2-16:1)  (cytoplasm)
   Genes: INP51 or INP52 or INP53

134. PI 4-P phosphatase (1-18:0, 2-16:1), cytoplasm, EC 3.1.3.-, 3.1.3.36
   H2O + 1-phosphatidyl-1D-myo-inositol 4-phosphate (1-18:0, 2-16:1) → phosphate + 1-phosphatidyl-1D-myo-inositol (1-18:0, 2-16:1)  (cytoplasm)
   Genes: INP52 or INP53

135. PI 4,5-P2 phosphatase (1-18:1, 2-16:1), cytoplasm, EC 3.1.3.-, 3.1.3.36
   H2O + 1-phosphatidyl-1D-myo-inositol 4,5-bisphosphate (1-18:1, 2-16:1) → phosphate + 1-phosphatidyl-1D-myo-inositol 4-phosphate (1-18:1, 2-16:1)  (cytoplasm)
   Genes: INP51 or INP52 or INP53

136. PI 4-P phosphatase (1-18:1, 2-16:1), cytoplasm, EC 3.1.3.-, 3.1.3.36
   H2O + 1-phosphatidyl-1D-myo-inositol 4-phosphate (1-18:1, 2-16:1) → phosphate + 1-phosphatidyl-1D-myo-inositol (1-18:1, 2-16:1)  (cytoplasm)
   Genes: INP52 or INP53

137. PI 4,5-P2 phosphatase (1-16:0, 2-18:1), cytoplasm, EC 3.1.3.-, 3.1.3.36
   H2O + 1-phosphatidyl-1D-myo-inositol 4,5-bisphosphate (1-16:0, 2-18:1) → phosphate + 1-phosphatidyl-1D-myo-inositol 4-phosphate (1-16:0, 2-18:1)  (cytoplasm)
   Genes: INP51 or INP52 or INP53

138. PI 4-P phosphatase (1-16:0, 2-18:1), cytoplasm, EC 3.1.3.-, 3.1.3.36
   H2O + 1-phosphatidyl-1D-myo-inositol 4-phosphate (1-16:0, 2-18:1) → phosphate + 1-phosphatidyl-1D-myo-inositol (1-16:0, 2-18:1)  (cytoplasm)
   Genes: INP52 or INP53

139. PI 4,5-P2 phosphatase (1-16:1, 2-18:1), cytoplasm, EC 3.1.3.-, 3.1.3.36
   H2O + 1-phosphatidyl-1D-myo-inositol 4,5-bisphosphate (1-16:1, 2-18:1) → phosphate + 1-phosphatidyl-1D-myo-inositol 4-phosphate (1-16:1, 2-18:1)  (cytoplasm)
   Genes: INP51 or INP52 or INP53

140. PI 4-P phosphatase (1-16:1, 2-18:1), cytoplasm, EC 3.1.3.-, 3.1.3.36
   H2O + 1-phosphatidyl-1D-myo-inositol 4-phosphate (1-16:1, 2-18:1) → phosphate + 1-phosphatidyl-1D-myo-inositol (1-16:1, 2-18:1)  (cytoplasm)
   Genes: INP52 or INP53

141. PI 4,5-P2 phosphatase (1-18:0, 2-18:1), cytoplasm, EC 3.1.3.-, 3.1.3.36
   H2O + 1-phosphatidyl-1D-myo-inositol 4,5-bisphosphate (1-18:0, 2-18:1) → phosphate + 1-phosphatidyl-1D-myo-inositol 4-phosphate (1-18:0, 2-18:1)  (cytoplasm)
   Genes: INP51 or INP52 or INP53

142. PI 4-P phosphatase (1-18:0, 2-18:1), cytoplasm, EC 3.1.3.-, 3.1.3.36
   H2O + 1-phosphatidyl-1D-myo-inositol 4-phosphate (1-18:0, 2-18:1) → phosphate + 1-phosphatidyl-1D-myo-inositol (1-18:0, 2-18:1)  (cytoplasm)
   Genes: INP52 or INP53

143. PI 4,5-P2 phosphatase (1-18:1, 2-18:1), cytoplasm, EC 3.1.3.-, 3.1.3.36
   H2O + 1-phosphatidyl-1D-myo-inositol 4,5-bisphosphate (1-18:1, 2-18:1) → phosphate + 1-phosphatidyl-1D-myo-inositol 4-phosphate (1-18:1, 2-18:1)  (cytoplasm)
   Genes: INP51 or INP52 or INP53

144. PI 4-P phosphatase (1-18:1, 2-18:1), cytoplasm, EC 3.1.3.-, 3.1.3.36
   H2O + 1-phosphatidyl-1D-myo-inositol 4-phosphate (1-18:1, 2-18:1) → phosphate + 1-phosphatidyl-1D-myo-inositol (1-18:1, 2-18:1)  (cytoplasm)
   Genes: INP52 or INP53

145. PI 4,5-P2 phosphatase (1-16:0, 2-16:1), ER membrane, EC 3.1.3.36
   H2O + 1-phosphatidyl-1D-myo-inositol 4,5-bisphosphate (1-16:0, 2-16:1) → phosphate + 1-phosphatidyl-1D-myo-inositol 4-phosphate (1-16:0, 2-16:1)  (endoplasmic reticulum membrane)
   Genes: INP54

146. PI 4-P phosphatase (1-16:0, 2-16:1), ER membrane, EC 3.1.3.-
   H2O + 1-phosphatidyl-1D-myo-inositol 4-phosphate (1-16:0, 2-16:1) → phosphate + 1-phosphatidyl-1D-myo-inositol (1-16:0, 2-16:1)  (endoplasmic reticulum membrane)
   Genes: SAC1

147. PI 4,5-P2 phosphatase (1-16:1, 2-16:1), ER membrane, EC 3.1.3.36
   H2O + 1-phosphatidyl-1D-myo-inositol 4,5-bisphosphate (1-16:1, 2-16:1) → phosphate + 1-phosphatidyl-1D-myo-inositol 4-phosphate (1-16:1, 2-16:1)  (endoplasmic reticulum membrane)
   Genes: INP54

148. PI 4-P phosphatase (1-16:1, 2-16:1), ER membrane, EC 3.1.3.-
   H2O + 1-phosphatidyl-1D-myo-inositol 4-phosphate (1-16:1, 2-16:1) → phosphate + 1-phosphatidyl-1D-myo-inositol (1-16:1, 2-16:1)  (endoplasmic reticulum membrane)
   Genes: SAC1

149. PI 4,5-P2 phosphatase (1-18:0, 2-16:1), ER membrane, EC 3.1.3.36
   H2O + 1-phosphatidyl-1D-myo-inositol 4,5-bisphosphate (1-18:0, 2-16:1) → phosphate + 1-phosphatidyl-1D-myo-inositol 4-phosphate (1-18:0, 2-16:1)  (endoplasmic reticulum membrane)
   Genes: INP54

150. PI 4-P phosphatase (1-18:0, 2-16:1), ER membrane, EC 3.1.3.-
   H2O + 1-phosphatidyl-1D-myo-inositol 4-phosphate (1-18:0, 2-16:1) → phosphate + 1-phosphatidyl-1D-myo-inositol (1-18:0, 2-16:1)  (endoplasmic reticulum membrane)
   Genes: SAC1

151. PI 4,5-P2 phosphatase (1-18:1, 2-16:1), ER membrane, EC 3.1.3.36
   H2O + 1-phosphatidyl-1D-myo-inositol 4,5-bisphosphate (1-18:1, 2-16:1) → phosphate + 1-phosphatidyl-1D-myo-inositol 4-phosphate (1-18:1, 2-16:1)  (endoplasmic reticulum membrane)
   Genes: INP54

152. PI 4-P phosphatase (1-18:1, 2-16:1), ER membrane, EC 3.1.3.-
   H2O + 1-phosphatidyl-1D-myo-inositol 4-phosphate (1-18:1, 2-16:1) → phosphate + 1-phosphatidyl-1D-myo-inositol (1-18:1, 2-16:1)  (endoplasmic reticulum membrane)
   Genes: SAC1

153. PI 4,5-P2 phosphatase (1-16:0, 2-18:1), ER membrane, EC 3.1.3.36
   H2O + 1-phosphatidyl-1D-myo-inositol 4,5-bisphosphate (1-16:0, 2-18:1) → phosphate + 1-phosphatidyl-1D-myo-inositol 4-phosphate (1-16:0, 2-18:1)  (endoplasmic reticulum membrane)
   Genes: INP54

154. PI 4-P phosphatase (1-16:0, 2-18:1), ER membrane, EC 3.1.3.-
   H2O + 1-phosphatidyl-1D-myo-inositol 4-phosphate (1-16:0, 2-18:1) → phosphate + 1-phosphatidyl-1D-myo-inositol (1-16:0, 2-18:1)  (endoplasmic reticulum membrane)
   Genes: SAC1

155. PI 4,5-P2 phosphatase (1-16:1, 2-18:1), ER membrane, EC 3.1.3.36
   H2O + 1-phosphatidyl-1D-myo-inositol 4,5-bisphosphate (1-16:1, 2-18:1) → phosphate + 1-phosphatidyl-1D-myo-inositol 4-phosphate (1-16:1, 2-18:1)  (endoplasmic reticulum membrane)
   Genes: INP54

156. PI 4-P phosphatase (1-16:1, 2-18:1), ER membrane, EC 3.1.3.-
   H2O + 1-phosphatidyl-1D-myo-inositol 4-phosphate (1-16:1, 2-18:1) → phosphate + 1-phosphatidyl-1D-myo-inositol (1-16:1, 2-18:1)  (endoplasmic reticulum membrane)
   Genes: SAC1

157. PI 4,5-P2 phosphatase (1-18:0, 2-18:1), ER membrane, EC 3.1.3.36
   H2O + 1-phosphatidyl-1D-myo-inositol 4,5-bisphosphate (1-18:0, 2-18:1) → phosphate + 1-phosphatidyl-1D-myo-inositol 4-phosphate (1-18:0, 2-18:1)  (endoplasmic reticulum membrane)
   Genes: INP54

158. PI 4-P phosphatase (1-18:0, 2-18:1), ER membrane, EC 3.1.3.-
   H2O + 1-phosphatidyl-1D-myo-inositol 4-phosphate (1-18:0, 2-18:1) → phosphate + 1-phosphatidyl-1D-myo-inositol (1-18:0, 2-18:1)  (endoplasmic reticulum membrane)
   Genes: SAC1

159. PI 4,5-P2 phosphatase (1-18:1, 2-18:1), ER membrane, EC 3.1.3.36
   H2O + 1-phosphatidyl-1D-myo-inositol 4,5-bisphosphate (1-18:1, 2-18:1) → phosphate + 1-phosphatidyl-1D-myo-inositol 4-phosphate (1-18:1, 2-18:1)  (endoplasmic reticulum membrane)
   Genes: INP54

160. PI 4-P phosphatase (1-18:1, 2-18:1), ER membrane, EC 3.1.3.-
   H2O + 1-phosphatidyl-1D-myo-inositol 4-phosphate (1-18:1, 2-18:1) → phosphate + 1-phosphatidyl-1D-myo-inositol (1-18:1, 2-18:1)  (endoplasmic reticulum membrane)
   Genes: SAC1

161. 4PP-IP5 pyrophosphorylation to 4,5-PP2-IP4 (No1)
   4-diphospho-1D-myo-inositol pentakisphosphate + ATP + 2 H+ + 7.8468e-07 prot_A0A1G4MCW2 → 4,5-bis(diphospho)-1D-myo-inositol tetrakisphosphate + ADP + H2O  (cytoplasm)
   Genes: KCS1

162. 5-diphosphoinositol-1,2,3,4,6-pentakisphosphate synthase (No1)
   ATP + H+ + myo-inositol hexakisphosphate + 7.8468e-07 prot_A0A1G4MCW2 → 5-diphospho-1D-myo-inositol pentakisphosphate + ADP  (cytoplasm)
   Genes: KCS1

163. 6PP-IP5 pyrophosphorylation to 5,6-PP2-IP4 (No1)
   6-diphospho-1D-myo-inositol pentakisphosphate + ATP + 2 H+ + 7.8468e-07 prot_A0A1G4MCW2 → 5,6-bis(diphospho)-1D-myo-inositol tetrakisphosphate + ADP + H2O  (cytoplasm)
   Genes: KCS1

164. diphosphoinositol-1,3,4,6-tetrakisphosphate synthase (No1)
   ATP + 5 H+ + myo-inositol 1,3,4,5,6-pentakisphosphate + 2 phosphate + 7.8468e-07 prot_A0A1G4MCW2 → 5,6-bis(diphospho)-1D-myo-inositol tetrakisphosphate + ADP + 2 H2O  (cytoplasm)
   Genes: KCS1

165. inositol-1,3,4,5,6-pentakisphosphate 2-kinase (No1)
   ATP [nucleus] + H+ [nucleus] + myo-inositol 1,3,4,5,6-pentakisphosphate [nucleus] + 0.00037844 prot_A0A1G4MFR7 [cytoplasm] → ADP [nucleus] + myo-inositol hexakisphosphate [nucleus]
   Genes: IPK1

166. myo-inositol 1-phosphatase (No1)
   1D-myo-inositol 1-phosphate + H2O + 0.0005787 prot_A0A1G4M6M0 → myo-inositol + phosphate  (cytoplasm)
   Genes: INM1

167. phosphatidylinositol 3-kinase (1-16:0, 2-16:1), vacuolar membrane (No1)
   1-phosphatidyl-1D-myo-inositol (1-16:0, 2-16:1) [vacuolar membrane] + ATP [vacuolar membrane] + 0.00035088 prot_A0A1G4MIP2 [cytoplasm] + 0.00035088 prot_A0A1G4MJR0 [cytoplasm] → H+ [vacuolar membrane] + ADP [vacuolar membrane] + 1-phosphatidyl-1D-myo-inositol 3-phosphate (1-16:0, 2-16:1) [vacuolar membrane]
   Genes: VPS15 and VPS34

168. PI 3-P 5-kinase (1-16:0, 2-16:1), vacuolar membrane, EC 2.7.1.150
   ATP + 1-phosphatidyl-1D-myo-inositol 3-phosphate (1-16:0, 2-16:1) → H+ + ADP + 1-phosphatidyl-1D-myo-inositol 3,5-bisphosphate (1-16:0, 2-16:1)  (vacuolar membrane)
   Genes: FAB1

169. phosphatidylinositol 3-kinase (1-16:1, 2-16:1), vacuolar membrane (No1)
   ATP [vacuolar membrane] + 1-phosphatidyl-1D-myo-inositol (1-16:1, 2-16:1) [vacuolar membrane] + 0.00035088 prot_A0A1G4MIP2 [cytoplasm] + 0.00035088 prot_A0A1G4MJR0 [cytoplasm] → H+ [vacuolar membrane] + ADP [vacuolar membrane] + 1-phosphatidyl-1D-myo-inositol 3-phosphate (1-16:1, 2-16:1) [vacuolar membrane]
   Genes: VPS15 and VPS34

170. PI 3-P 5-kinase (1-16:1, 2-16:1), vacuolar membrane, EC 2.7.1.150
   ATP + 1-phosphatidyl-1D-myo-inositol 3-phosphate (1-16:1, 2-16:1) → H+ + ADP + 1-phosphatidyl-1D-myo-inositol 3,5-bisphosphate (1-16:1, 2-16:1)  (vacuolar membrane)
   Genes: FAB1

171. phosphatidylinositol 3-kinase (1-18:0, 2-16:1), vacuolar membrane (No1)
   ATP [vacuolar membrane] + 1-phosphatidyl-1D-myo-inositol (1-18:0, 2-16:1) [vacuolar membrane] + 0.00035088 prot_A0A1G4MIP2 [cytoplasm] + 0.00035088 prot_A0A1G4MJR0 [cytoplasm] → H+ [vacuolar membrane] + ADP [vacuolar membrane] + 1-phosphatidyl-1D-myo-inositol 3-phosphate (1-18:0, 2-16:1) [vacuolar membrane]
   Genes: VPS15 and VPS34

172. PI 3-P 5-kinase (1-18:0, 2-16:1), vacuolar membrane, EC 2.7.1.150
   ATP + 1-phosphatidyl-1D-myo-inositol 3-phosphate (1-18:0, 2-16:1) → H+ + ADP + 1-phosphatidyl-1D-myo-inositol 3,5-bisphosphate (1-18:0, 2-16:1)  (vacuolar membrane)
   Genes: FAB1

173. phosphatidylinositol 3-kinase (1-18:1, 2-16:1), vacuolar membrane (No1)
   ATP [vacuolar membrane] + 1-phosphatidyl-1D-myo-inositol (1-18:1, 2-16:1) [vacuolar membrane] + 0.00035088 prot_A0A1G4MIP2 [cytoplasm] + 0.00035088 prot_A0A1G4MJR0 [cytoplasm] → H+ [vacuolar membrane] + ADP [vacuolar membrane] + 1-phosphatidyl-1D-myo-inositol 3-phosphate (1-18:1, 2-16:1) [vacuolar membrane]
   Genes: VPS15 and VPS34

174. PI 3-P 5-kinase (1-18:1, 2-16:1), vacuolar membrane, EC 2.7.1.150
   ATP + 1-phosphatidyl-1D-myo-inositol 3-phosphate (1-18:1, 2-16:1) → H+ + ADP + 1-phosphatidyl-1D-myo-inositol 3,5-bisphosphate (1-18:1, 2-16:1)  (vacuolar membrane)
   Genes: FAB1

175. phosphatidylinositol 3-kinase (1-16:0, 2-18:1), vacuolar membrane (No1)
   ATP [vacuolar membrane] + 1-phosphatidyl-1D-myo-inositol (1-16:0, 2-18:1) [vacuolar membrane] + 0.00035088 prot_A0A1G4MIP2 [cytoplasm] + 0.00035088 prot_A0A1G4MJR0 [cytoplasm] → H+ [vacuolar membrane] + ADP [vacuolar membrane] + 1-phosphatidyl-1D-myo-inositol 3-phosphate (1-16:0, 2-18:1) [vacuolar membrane]
   Genes: VPS15 and VPS34

176. PI 3-P 5-kinase (1-16:0, 2-18:1), vacuolar membrane, EC 2.7.1.150
   ATP + 1-phosphatidyl-1D-myo-inositol 3-phosphate (1-16:0, 2-18:1) → H+ + ADP + 1-phosphatidyl-1D-myo-inositol 3,5-bisphosphate (1-16:0, 2-18:1)  (vacuolar membrane)
   Genes: FAB1

177. phosphatidylinositol 3-kinase (1-16:1, 2-18:1), vacuolar membrane (No1)
   ATP [vacuolar membrane] + 1-phosphatidyl-1D-myo-inositol (1-16:1, 2-18:1) [vacuolar membrane] + 0.00035088 prot_A0A1G4MIP2 [cytoplasm] + 0.00035088 prot_A0A1G4MJR0 [cytoplasm] → H+ [vacuolar membrane] + ADP [vacuolar membrane] + 1-phosphatidyl-1D-myo-inositol 3-phosphate (1-16:1, 2-18:1) [vacuolar membrane]
   Genes: VPS15 and VPS34

178. PI 3-P 5-kinase (1-16:1, 2-18:1), vacuolar membrane, EC 2.7.1.150
   ATP + 1-phosphatidyl-1D-myo-inositol 3-phosphate (1-16:1, 2-18:1) → H+ + ADP + 1-phosphatidyl-1D-myo-inositol 3,5-bisphosphate (1-16:1, 2-18:1)  (vacuolar membrane)
   Genes: FAB1

179. phosphatidylinositol 3-kinase (1-18:0, 2-18:1), vacuolar membrane (No1)
   ATP [vacuolar membrane] + 1-phosphatidyl-1D-myo-inositol (1-18:0, 2-18:1) [vacuolar membrane] + 0.00035088 prot_A0A1G4MIP2 [cytoplasm] + 0.00035088 prot_A0A1G4MJR0 [cytoplasm] → H+ [vacuolar membrane] + ADP [vacuolar membrane] + 1-phosphatidyl-1D-myo-inositol 3-phosphate (1-18:0, 2-18:1) [vacuolar membrane]
   Genes: VPS15 and VPS34

180. PI 3-P 5-kinase (1-18:0, 2-18:1), vacuolar membrane, EC 2.7.1.150
   ATP + 1-phosphatidyl-1D-myo-inositol 3-phosphate (1-18:0, 2-18:1) → H+ + ADP + 1-phosphatidyl-1D-myo-inositol 3,5-bisphosphate (1-18:0, 2-18:1)  (vacuolar membrane)
   Genes: FAB1

181. phosphatidylinositol 3-kinase (1-18:1, 2-18:1), vacuolar membrane (No1)
   ATP [vacuolar membrane] + 1-phosphatidyl-1D-myo-inositol (1-18:1, 2-18:1) [vacuolar membrane] + 0.00035088 prot_A0A1G4MIP2 [cytoplasm] + 0.00035088 prot_A0A1G4MJR0 [cytoplasm] → H+ [vacuolar membrane] + ADP [vacuolar membrane] + 1-phosphatidyl-1D-myo-inositol 3-phosphate (1-18:1, 2-18:1) [vacuolar membrane]
   Genes: VPS15 and VPS34

182. PI 3-P 5-kinase (1-18:1, 2-18:1), vacuolar membrane, EC 2.7.1.150
   ATP + 1-phosphatidyl-1D-myo-inositol 3-phosphate (1-18:1, 2-18:1) → H+ + ADP + 1-phosphatidyl-1D-myo-inositol 3,5-bisphosphate (1-18:1, 2-18:1)  (vacuolar membrane)
   Genes: FAB1

183. PI 4,5-P2 phospholipase C (1-16:0, 2-16:1), cytoplasm (No1)
   H2O + 1-phosphatidyl-1D-myo-inositol 4,5-bisphosphate (1-16:0, 2-16:1) + 3.2023e-07 prot_A0A1G4MC81 → H+ + diglyceride (1-16:0, 2-16:1) + 1D-myo-inositol 1,4,5-trisphosphate  (cytoplasm)
   Genes: PLC1

184. PI 4,5-P2 phospholipase C (1-16:1, 2-16:1), cytoplasm (No1)
   H2O + 1-phosphatidyl-1D-myo-inositol 4,5-bisphosphate (1-16:1, 2-16:1) + 3.2023e-07 prot_A0A1G4MC81 → H+ + 1D-myo-inositol 1,4,5-trisphosphate + diglyceride (1-16:1, 2-16:1)  (cytoplasm)
   Genes: PLC1

185. PI 4,5-P2 phospholipase C (1-18:0, 2-16:1), cytoplasm (No1)
   H2O + 1-phosphatidyl-1D-myo-inositol 4,5-bisphosphate (1-18:0, 2-16:1) + 3.2023e-07 prot_A0A1G4MC81 → H+ + 1D-myo-inositol 1,4,5-trisphosphate + diglyceride (1-18:0, 2-16:1)  (cytoplasm)
   Genes: PLC1

186. PI 4,5-P2 phospholipase C (1-18:1, 2-16:1), cytoplasm (No1)
   H2O + 1-phosphatidyl-1D-myo-inositol 4,5-bisphosphate (1-18:1, 2-16:1) + 3.2023e-07 prot_A0A1G4MC81 → H+ + 1D-myo-inositol 1,4,5-trisphosphate + diglyceride (1-18:1, 2-16:1)  (cytoplasm)
   Genes: PLC1

187. PI 4,5-P2 phospholipase C (1-16:0, 2-18:1), cytoplasm (No1)
   H2O + 1-phosphatidyl-1D-myo-inositol 4,5-bisphosphate (1-16:0, 2-18:1) + 3.2023e-07 prot_A0A1G4MC81 → H+ + 1D-myo-inositol 1,4,5-trisphosphate + diglyceride (1-16:0, 2-18:1)  (cytoplasm)
   Genes: PLC1

188. PI 4,5-P2 phospholipase C (1-16:1, 2-18:1), cytoplasm (No1)
   H2O + 1-phosphatidyl-1D-myo-inositol 4,5-bisphosphate (1-16:1, 2-18:1) + 3.2023e-07 prot_A0A1G4MC81 → H+ + 1D-myo-inositol 1,4,5-trisphosphate + diglyceride (1-16:1, 2-18:1)  (cytoplasm)
   Genes: PLC1

189. PI 4,5-P2 phospholipase C (1-18:0, 2-18:1), cytoplasm (No1)
   H2O + 1-phosphatidyl-1D-myo-inositol 4,5-bisphosphate (1-18:0, 2-18:1) + 3.2023e-07 prot_A0A1G4MC81 → H+ + 1D-myo-inositol 1,4,5-trisphosphate + diglyceride (1-18:0, 2-18:1)  (cytoplasm)
   Genes: PLC1

190. PI 4,5-P2 phospholipase C (1-18:1, 2-18:1), cytoplasm (No1)
   H2O + 1-phosphatidyl-1D-myo-inositol 4,5-bisphosphate (1-18:1, 2-18:1) + 3.2023e-07 prot_A0A1G4MC81 → H+ + 1D-myo-inositol 1,4,5-trisphosphate + diglyceride (1-18:1, 2-18:1)  (cytoplasm)
   Genes: PLC1

191. CDP-diacylglycerol synthase (1-16:0, 2-16:1), ER membrane (No1)
   H+ [endoplasmic reticulum membrane] + phosphatidate (1-16:0, 2-16:1) [endoplasmic reticulum membrane] + CTP [endoplasmic reticulum membrane] + 3.1141e-05 prot_A0A1G4MCN9 [cytoplasm] → diphosphate [endoplasmic reticulum membrane] + CDP-diacylglycerol (1-16:0, 2-16:1) [endoplasmic reticulum membrane]
   Genes: CDS1

192. PI synthase (1-16:0, 2-16:1), ER membrane (No1)
   CDP-diacylglycerol (1-16:0, 2-16:1) [endoplasmic reticulum membrane] + myo-inositol [endoplasmic reticulum membrane] + 0.00061275 prot_A0A1G4MBA6 [cytoplasm] → H+ [endoplasmic reticulum membrane] + CMP [endoplasmic reticulum membrane] + 1-phosphatidyl-1D-myo-inositol (1-16:0, 2-16:1) [endoplasmic reticulum membrane]
   Genes: PIS1

193. CDP-diacylglycerol synthase (1-16:0, 2-16:1), ER membrane (reversible) (No1)
   diphosphate [endoplasmic reticulum membrane] + CDP-diacylglycerol (1-16:0, 2-16:1) [endoplasmic reticulum membrane] + 3.1141e-05 prot_A0A1G4MCN9 [cytoplasm] → H+ [endoplasmic reticulum membrane] + phosphatidate (1-16:0, 2-16:1) [endoplasmic reticulum membrane] + CTP [endoplasmic reticulum membrane]
   Genes: CDS1

194. CDP-diacylglycerol synthase (1-16:1, 2-16:1), ER membrane (No1)
   H+ [endoplasmic reticulum membrane] + phosphatidate (1-16:1, 2-16:1) [endoplasmic reticulum membrane] + CTP [endoplasmic reticulum membrane] + 3.1141e-05 prot_A0A1G4MCN9 [cytoplasm] → diphosphate [endoplasmic reticulum membrane] + CDP-diacylglycerol (1-16:1, 2-16:1) [endoplasmic reticulum membrane]
   Genes: CDS1

195. PI synthase (1-16:1, 2-16:1), ER membrane (No1)
   CDP-diacylglycerol (1-16:1, 2-16:1) [endoplasmic reticulum membrane] + myo-inositol [endoplasmic reticulum membrane] + 0.00061275 prot_A0A1G4MBA6 [cytoplasm] → H+ [endoplasmic reticulum membrane] + CMP [endoplasmic reticulum membrane] + 1-phosphatidyl-1D-myo-inositol (1-16:1, 2-16:1) [endoplasmic reticulum membrane]
   Genes: PIS1

196. CDP-diacylglycerol synthase (1-16:1, 2-16:1), ER membrane (reversible) (No1)
   diphosphate [endoplasmic reticulum membrane] + CDP-diacylglycerol (1-16:1, 2-16:1) [endoplasmic reticulum membrane] + 3.1141e-05 prot_A0A1G4MCN9 [cytoplasm] → H+ [endoplasmic reticulum membrane] + phosphatidate (1-16:1, 2-16:1) [endoplasmic reticulum membrane] + CTP [endoplasmic reticulum membrane]
   Genes: CDS1

197. CDP-diacylglycerol synthase (1-18:0, 2-16:1), ER membrane (No1)
   H+ [endoplasmic reticulum membrane] + phosphatidate (1-18:0, 2-16:1) [endoplasmic reticulum membrane] + CTP [endoplasmic reticulum membrane] + 3.1141e-05 prot_A0A1G4MCN9 [cytoplasm] → diphosphate [endoplasmic reticulum membrane] + CDP-diacylglycerol (1-18:0, 2-16:1) [endoplasmic reticulum membrane]
   Genes: CDS1

198. PI synthase (1-18:0, 2-16:1), ER membrane (No1)
   CDP-diacylglycerol (1-18:0, 2-16:1) [endoplasmic reticulum membrane] + myo-inositol [endoplasmic reticulum membrane] + 0.00061275 prot_A0A1G4MBA6 [cytoplasm] → H+ [endoplasmic reticulum membrane] + CMP [endoplasmic reticulum membrane] + 1-phosphatidyl-1D-myo-inositol (1-18:0, 2-16:1) [endoplasmic reticulum membrane]
   Genes: PIS1

199. CDP-diacylglycerol synthase (1-18:0, 2-16:1), ER membrane (reversible) (No1)
   diphosphate [endoplasmic reticulum membrane] + CDP-diacylglycerol (1-18:0, 2-16:1) [endoplasmic reticulum membrane] + 3.1141e-05 prot_A0A1G4MCN9 [cytoplasm] → H+ [endoplasmic reticulum membrane] + phosphatidate (1-18:0, 2-16:1) [endoplasmic reticulum membrane] + CTP [endoplasmic reticulum membrane]
   Genes: CDS1

200. CDP-diacylglycerol synthase (1-18:1, 2-16:1), ER membrane (No1)
   H+ [endoplasmic reticulum membrane] + phosphatidate (1-18:1, 2-16:1) [endoplasmic reticulum membrane] + CTP [endoplasmic reticulum membrane] + 3.1141e-05 prot_A0A1G4MCN9 [cytoplasm] → diphosphate [endoplasmic reticulum membrane] + CDP-diacylglycerol (1-18:1, 2-16:1) [endoplasmic reticulum membrane]
   Genes: CDS1

201. PI synthase (1-18:1, 2-16:1), ER membrane (No1)
   CDP-diacylglycerol (1-18:1, 2-16:1) [endoplasmic reticulum membrane] + myo-inositol [endoplasmic reticulum membrane] + 0.00061275 prot_A0A1G4MBA6 [cytoplasm] → H+ [endoplasmic reticulum membrane] + CMP [endoplasmic reticulum membrane] + 1-phosphatidyl-1D-myo-inositol (1-18:1, 2-16:1) [endoplasmic reticulum membrane]
   Genes: PIS1

202. CDP-diacylglycerol synthase (1-18:1, 2-16:1), ER membrane (reversible) (No1)
   diphosphate [endoplasmic reticulum membrane] + CDP-diacylglycerol (1-18:1, 2-16:1) [endoplasmic reticulum membrane] + 3.1141e-05 prot_A0A1G4MCN9 [cytoplasm] → H+ [endoplasmic reticulum membrane] + phosphatidate (1-18:1, 2-16:1) [endoplasmic reticulum membrane] + CTP [endoplasmic reticulum membrane]
   Genes: CDS1

203. CDP-diacylglycerol synthase (1-16:0, 2-18:1), ER membrane (No1)
   H+ [endoplasmic reticulum membrane] + phosphatidate (1-16:0, 2-18:1) [endoplasmic reticulum membrane] + CTP [endoplasmic reticulum membrane] + 3.1141e-05 prot_A0A1G4MCN9 [cytoplasm] → diphosphate [endoplasmic reticulum membrane] + CDP-diacylglycerol (1-16:0, 2-18:1) [endoplasmic reticulum membrane]
   Genes: CDS1

204. PI synthase (1-16:0, 2-18:1), ER membrane (No1)
   CDP-diacylglycerol (1-16:0, 2-18:1) [endoplasmic reticulum membrane] + myo-inositol [endoplasmic reticulum membrane] + 0.00061275 prot_A0A1G4MBA6 [cytoplasm] → H+ [endoplasmic reticulum membrane] + CMP [endoplasmic reticulum membrane] + 1-phosphatidyl-1D-myo-inositol (1-16:0, 2-18:1) [endoplasmic reticulum membrane]
   Genes: PIS1

205. CDP-diacylglycerol synthase (1-16:0, 2-18:1), ER membrane (reversible) (No1)
   diphosphate [endoplasmic reticulum membrane] + CDP-diacylglycerol (1-16:0, 2-18:1) [endoplasmic reticulum membrane] + 3.1141e-05 prot_A0A1G4MCN9 [cytoplasm] → H+ [endoplasmic reticulum membrane] + phosphatidate (1-16:0, 2-18:1) [endoplasmic reticulum membrane] + CTP [endoplasmic reticulum membrane]
   Genes: CDS1

206. CDP-diacylglycerol synthase (1-16:1, 2-18:1), ER membrane (No1)
   H+ [endoplasmic reticulum membrane] + phosphatidate (1-16:1, 2-18:1) [endoplasmic reticulum membrane] + CTP [endoplasmic reticulum membrane] + 3.1141e-05 prot_A0A1G4MCN9 [cytoplasm] → diphosphate [endoplasmic reticulum membrane] + CDP-diacylglycerol (1-16:1, 2-18:1) [endoplasmic reticulum membrane]
   Genes: CDS1

207. PI synthase (1-16:1, 2-18:1), ER membrane (No1)
   CDP-diacylglycerol (1-16:1, 2-18:1) [endoplasmic reticulum membrane] + myo-inositol [endoplasmic reticulum membrane] + 0.00061275 prot_A0A1G4MBA6 [cytoplasm] → H+ [endoplasmic reticulum membrane] + CMP [endoplasmic reticulum membrane] + 1-phosphatidyl-1D-myo-inositol (1-16:1, 2-18:1) [endoplasmic reticulum membrane]
   Genes: PIS1

208. CDP-diacylglycerol synthase (1-16:1, 2-18:1), ER membrane (reversible) (No1)
   diphosphate [endoplasmic reticulum membrane] + CDP-diacylglycerol (1-16:1, 2-18:1) [endoplasmic reticulum membrane] + 3.1141e-05 prot_A0A1G4MCN9 [cytoplasm] → H+ [endoplasmic reticulum membrane] + phosphatidate (1-16:1, 2-18:1) [endoplasmic reticulum membrane] + CTP [endoplasmic reticulum membrane]
   Genes: CDS1

209. CDP-diacylglycerol synthase (1-18:0, 2-18:1), ER membrane (No1)
   H+ [endoplasmic reticulum membrane] + phosphatidate (1-18:0, 2-18:1) [endoplasmic reticulum membrane] + CTP [endoplasmic reticulum membrane] + 3.1141e-05 prot_A0A1G4MCN9 [cytoplasm] → diphosphate [endoplasmic reticulum membrane] + CDP-diacylglycerol (1-18:0, 2-18:1) [endoplasmic reticulum membrane]
   Genes: CDS1

210. PI synthase (1-18:0, 2-18:1), ER membrane (No1)
   CDP-diacylglycerol (1-18:0, 2-18:1) [endoplasmic reticulum membrane] + myo-inositol [endoplasmic reticulum membrane] + 0.00061275 prot_A0A1G4MBA6 [cytoplasm] → H+ [endoplasmic reticulum membrane] + CMP [endoplasmic reticulum membrane] + 1-phosphatidyl-1D-myo-inositol (1-18:0, 2-18:1) [endoplasmic reticulum membrane]
   Genes: PIS1

211. CDP-diacylglycerol synthase (1-18:0, 2-18:1), ER membrane (reversible) (No1)
   diphosphate [endoplasmic reticulum membrane] + CDP-diacylglycerol (1-18:0, 2-18:1) [endoplasmic reticulum membrane] + 3.1141e-05 prot_A0A1G4MCN9 [cytoplasm] → H+ [endoplasmic reticulum membrane] + phosphatidate (1-18:0, 2-18:1) [endoplasmic reticulum membrane] + CTP [endoplasmic reticulum membrane]
   Genes: CDS1

212. CDP-diacylglycerol synthase (1-18:1, 2-18:1), ER membrane (No1)
   H+ [endoplasmic reticulum membrane] + phosphatidate (1-18:1, 2-18:1) [endoplasmic reticulum membrane] + CTP [endoplasmic reticulum membrane] + 3.1141e-05 prot_A0A1G4MCN9 [cytoplasm] → diphosphate [endoplasmic reticulum membrane] + CDP-diacylglycerol (1-18:1, 2-18:1) [endoplasmic reticulum membrane]
   Genes: CDS1

213. PI synthase (1-18:1, 2-18:1), ER membrane (No1)
   CDP-diacylglycerol (1-18:1, 2-18:1) [endoplasmic reticulum membrane] + myo-inositol [endoplasmic reticulum membrane] + 0.00061275 prot_A0A1G4MBA6 [cytoplasm] → H+ [endoplasmic reticulum membrane] + CMP [endoplasmic reticulum membrane] + 1-phosphatidyl-1D-myo-inositol (1-18:1, 2-18:1) [endoplasmic reticulum membrane]
   Genes: PIS1

214. CDP-diacylglycerol synthase (1-18:1, 2-18:1), ER membrane (reversible) (No1)
   diphosphate [endoplasmic reticulum membrane] + CDP-diacylglycerol (1-18:1, 2-18:1) [endoplasmic reticulum membrane] + 3.1141e-05 prot_A0A1G4MCN9 [cytoplasm] → H+ [endoplasmic reticulum membrane] + phosphatidate (1-18:1, 2-18:1) [endoplasmic reticulum membrane] + CTP [endoplasmic reticulum membrane]
   Genes: CDS1

215. CDP-diacylglycerol synthase (1-16:0, 2-16:1), mitochondrial membrane (No1)
   phosphatidate (1-16:0, 2-16:1) [mitochondrial membrane] + CTP [mitochondrial membrane] + H+ [mitochondrial membrane] + 3.1141e-05 prot_A0A1G4MCN9 [cytoplasm] → diphosphate [mitochondrial membrane] + CDP-diacylglycerol (1-16:0, 2-16:1) [mitochondrial membrane]
   Genes: CDS1

216. CDP-diacylglycerol synthase (1-16:0, 2-16:1), mitochondrial membrane (reversible) (No1)
   diphosphate [mitochondrial membrane] + CDP-diacylglycerol (1-16:0, 2-16:1) [mitochondrial membrane] + 3.1141e-05 prot_A0A1G4MCN9 [cytoplasm] → phosphatidate (1-16:0, 2-16:1) [mitochondrial membrane] + CTP [mitochondrial membrane] + H+ [mitochondrial membrane]
   Genes: CDS1

217. CDP-diacylglycerol synthase (1-16:1, 2-16:1), mitochondrial membrane (No1)
   CTP [mitochondrial membrane] + H+ [mitochondrial membrane] + phosphatidate (1-16:1, 2-16:1) [mitochondrial membrane] + 3.1141e-05 prot_A0A1G4MCN9 [cytoplasm] → diphosphate [mitochondrial membrane] + CDP-diacylglycerol (1-16:1, 2-16:1) [mitochondrial membrane]
   Genes: CDS1

218. CDP-diacylglycerol synthase (1-16:1, 2-16:1), mitochondrial membrane (reversible) (No1)
   diphosphate [mitochondrial membrane] + CDP-diacylglycerol (1-16:1, 2-16:1) [mitochondrial membrane] + 3.1141e-05 prot_A0A1G4MCN9 [cytoplasm] → CTP [mitochondrial membrane] + H+ [mitochondrial membrane] + phosphatidate (1-16:1, 2-16:1) [mitochondrial membrane]
   Genes: CDS1

219. CDP-diacylglycerol synthase (1-18:0, 2-16:1), mitochondrial membrane (No1)
   CTP [mitochondrial membrane] + H+ [mitochondrial membrane] + phosphatidate (1-18:0, 2-16:1) [mitochondrial membrane] + 3.1141e-05 prot_A0A1G4MCN9 [cytoplasm] → diphosphate [mitochondrial membrane] + CDP-diacylglycerol (1-18:0, 2-16:1) [mitochondrial membrane]
   Genes: CDS1

220. CDP-diacylglycerol synthase (1-18:0, 2-16:1), mitochondrial membrane (reversible) (No1)
   diphosphate [mitochondrial membrane] + CDP-diacylglycerol (1-18:0, 2-16:1) [mitochondrial membrane] + 3.1141e-05 prot_A0A1G4MCN9 [cytoplasm] → CTP [mitochondrial membrane] + H+ [mitochondrial membrane] + phosphatidate (1-18:0, 2-16:1) [mitochondrial membrane]
   Genes: CDS1

221. CDP-diacylglycerol synthase (1-18:1, 2-16:1), mitochondrial membrane (No1)
   CTP [mitochondrial membrane] + H+ [mitochondrial membrane] + phosphatidate (1-18:1, 2-16:1) [mitochondrial membrane] + 3.1141e-05 prot_A0A1G4MCN9 [cytoplasm] → diphosphate [mitochondrial membrane] + CDP-diacylglycerol (1-18:1, 2-16:1) [mitochondrial membrane]
   Genes: CDS1

222. CDP-diacylglycerol synthase (1-18:1, 2-16:1), mitochondrial membrane (reversible) (No1)
   diphosphate [mitochondrial membrane] + CDP-diacylglycerol (1-18:1, 2-16:1) [mitochondrial membrane] + 3.1141e-05 prot_A0A1G4MCN9 [cytoplasm] → CTP [mitochondrial membrane] + H+ [mitochondrial membrane] + phosphatidate (1-18:1, 2-16:1) [mitochondrial membrane]
   Genes: CDS1

223. CDP-diacylglycerol synthase (1-16:0, 2-18:1), mitochondrial membrane (No1)
   CTP [mitochondrial membrane] + H+ [mitochondrial membrane] + phosphatidate (1-16:0, 2-18:1) [mitochondrial membrane] + 3.1141e-05 prot_A0A1G4MCN9 [cytoplasm] → diphosphate [mitochondrial membrane] + CDP-diacylglycerol (1-16:0, 2-18:1) [mitochondrial membrane]
   Genes: CDS1

224. CDP-diacylglycerol synthase (1-16:0, 2-18:1), mitochondrial membrane (reversible) (No1)
   diphosphate [mitochondrial membrane] + CDP-diacylglycerol (1-16:0, 2-18:1) [mitochondrial membrane] + 3.1141e-05 prot_A0A1G4MCN9 [cytoplasm] → CTP [mitochondrial membrane] + H+ [mitochondrial membrane] + phosphatidate (1-16:0, 2-18:1) [mitochondrial membrane]
   Genes: CDS1

225. CDP-diacylglycerol synthase (1-16:1, 2-18:1), mitochondrial membrane (No1)
   CTP [mitochondrial membrane] + H+ [mitochondrial membrane] + phosphatidate (1-16:1, 2-18:1) [mitochondrial membrane] + 3.1141e-05 prot_A0A1G4MCN9 [cytoplasm] → diphosphate [mitochondrial membrane] + CDP-diacylglycerol (1-16:1, 2-18:1) [mitochondrial membrane]
   Genes: CDS1

226. CDP-diacylglycerol synthase (1-16:1, 2-18:1), mitochondrial membrane (reversible) (No1)
   diphosphate [mitochondrial membrane] + CDP-diacylglycerol (1-16:1, 2-18:1) [mitochondrial membrane] + 3.1141e-05 prot_A0A1G4MCN9 [cytoplasm] → CTP [mitochondrial membrane] + H+ [mitochondrial membrane] + phosphatidate (1-16:1, 2-18:1) [mitochondrial membrane]
   Genes: CDS1